One subsystem of Pvulpinum (Penicillium-GEMs), a genome-scale metabolic model of Penicillium vulpinum: 10 reactions and 11 genes.
The model file names no subsystems; reactions are grouped by the subsystem or pathway that their identifiers have in BiGG, VMH, KEGG or MetaCyc, so a group may be only a fragment of its pathway.

1. no name ENZRXN-23346
   3 malonyl-CoA + acetyl-CoA + 2 S-adenosyl-L-methionine → 3,5-dimethylorsellinate + 2 S-adenosyl-L-homocysteine + 3 CO2 + 4 CoA  (CCO-CYTOSOL)
   Genes: PENSP8T00000006245

2. no name ENZRXN-23347
   a reduced electron acceptor + oxygen + 3,5-dimethylorsellinate → H2O + 4,6-dihydroxy-2-(hydroxymethyl)-3,5-dimethylbenzoate + an oxidized electron acceptor  (CCO-CYTOSOL)
   Genes: PENSP8T00000004101

3. no name ENZRXN-23353
   preandiloid A + an oxidized electron acceptor → a reduced electron acceptor + preandiloid B  (CCO-CYTOSOL)
   Genes: PENSP8T00000006358 or PENSP8T00000007525

4. no name ENZRXN-23351
   a reduced electron acceptor + oxygen + farnesyl-5,7-dihydroxy-4,6-dimethylphthalide → an oxidized electron acceptor + H2O + epoxyfarnesyl-5,7-dihydroxy-4,6-dimethylphthalide  (CCO-CYTOSOL)
   Genes: PENSP8T00000000290 or PENSP8T00000002008

5. no name ENZRXN-23352
   epoxyfarnesyl-5,7-dihydroxy-4,6-dimethylphthalide → preandiloid A  (CCO-CYTOSOL)
   Genes: PENSP8T00000007356

6. no name ENZRXN-23367
   andilesin B + a reduced electron acceptor → an oxidized electron acceptor + andilesin C  (CCO-CYTOSOL)
   Genes: PENSP8T00000001114

7. no name ENZRXN-23370
   oxygen + 2-oxoglutarate + andilesin C → CO2 + H2O + anditomin + succinate  (CCO-CYTOSOL)
   Genes: PENSP8T00000006072

8. no name ENZRXN-23362
   a reduced electron acceptor + andilesin D → an oxidized electron acceptor + andilesin A  (CCO-CYTOSOL)
   Genes: PENSP8T00000008535

9. no name ENZRXN-23348
   4,6-dihydroxy-2-(hydroxymethyl)-3,5-dimethylbenzoate + H+ → H2O + 5,7-dihydroxy-4,6-dimethylphthalide  (CCO-CYTOSOL)
   Genes: PENSP8T00000004101

10. no name ENZRXN-23350
   5,7-dihydroxy-4,6-dimethylphthalide + (2E,6E)-farnesyl diphosphate → farnesyl-5,7-dihydroxy-4,6-dimethylphthalide + diphosphate  (CCO-CYTOSOL)
   Genes: PENSP8T00000006076

Subsystem: anditomin biosynthesis